Clusters of the STRING functional association network
Organism: Alloalcanivorax xenomutans
Each line gives the genes, then the name.

P40_00290, P40_00295, P40_01890, P40_01995, P40_02000, P40_02005, P40_02010, P40_02015, P40_04885, P40_06495, P40_06505, P40_11370, P40_11375, P40_11380, P40_20225, P40_20230, P40_20235, P40_20240 -> Mixed, incl. Ketone catabolic process, and Methyltransferase domain
P40_00290, P40_01890, P40_04885, P40_06495, P40_06505, P40_11370, P40_11375, P40_11380, P40_20225, P40_20230, P40_20235, P40_20240 -> Mixed, incl. Ketone catabolic process, and Methyltransferase domain
P40_00290, P40_01890, P40_11370, P40_11375, P40_11380, P40_20230 -> Ketone catabolic process, and Methyltransferase domain
P40_01995, P40_02000, P40_02005, P40_02010, P40_02015 -> Mixed, incl. S-(hydroxymethyl)glutathione dehydrogenase activity, and Purine nucleobase transport
P40_04790, P40_08665, P40_08675, P40_08680, P40_08685, P40_08690, P40_08695, P40_08700, P40_08710, P40_08715, P40_08720, P40_08865, P40_08870, P40_10725, P40_10730, P40_10735, P40_10740, P40_10745, P40_10750, P40_10755, P40_13840, P40_13850, P40_13855, P40_13860, P40_13865, P40_15610, P40_20285, P40_20290, P40_20295, P40_20300 -> Mixed, incl. Cysteine and methionine metabolism, and Polyamine biosynthetic process
P40_04790, P40_08710, P40_08865, P40_08870, P40_10725, P40_10730, P40_10735, P40_10740, P40_10745, P40_10750, P40_10755, P40_13840, P40_15610, P40_20285, P40_20290, P40_20295, P40_20300 -> Mixed, incl. Amino acid salvage, and Polyamine biosynthetic process
P40_04790, P40_08710, P40_10725, P40_10730, P40_10735, P40_10740, P40_10745, P40_10750, P40_10755, P40_13840, P40_15610, P40_20300 -> Mixed, incl. Amino acid salvage, and Polyamine biosynthesis
P40_04790, P40_10725, P40_10730, P40_10735, P40_10740, P40_20300 -> Amino acid salvage, and Polyamine biosynthesis
P40_08865, P40_08870, P40_20285, P40_20290, P40_20295 -> Polyamine biosynthetic process, and BCCT, betaine/carnitine/choline family transporter
P40_08675, P40_08680, P40_08685, P40_08690, P40_08695, P40_08700 -> Mixed, incl. Mechanosensitive ion channel, and Peptidoglycan turnover
P40_01375, P40_01380, P40_02595, P40_02600, P40_02605, P40_02610, dppD, P40_06395, P40_06400, P40_06405, P40_06410, P40_07445, P40_07450, P40_08455, P40_08460, P40_08465, P40_11390, P40_11395, P40_11400, P40_11405, P40_13365, P40_13370, P40_13375, P40_13380, P40_15290, P40_15310, P40_15485, P40_15490, P40_15495, P40_15500, P40_15505, P40_16800, P40_17700, P40_17705, P40_18845, P40_18850, P40_18855, P40_18860, P40_18870, P40_20125, P40_20130, P40_20135, P40_20140, P40_21015, P40_21020, P40_21105, P40_21110, P40_21115, P40_21365, P40_21370, P40_21375, P40_21380 -> Mixed, incl. ATP-binding cassette (ABC) transporter complex, and Binding-protein-dependent transport system inner membrane component
P40_02595, P40_02600, P40_02605, P40_02610, dppD, P40_06395, P40_06400, P40_06405, P40_06410, P40_07445, P40_07450, P40_08455, P40_08460, P40_08465, P40_11390, P40_11395, P40_11400, P40_11405, P40_13365, P40_13370, P40_13375, P40_13380, P40_15485, P40_15490, P40_15495, P40_15500, P40_15505, P40_16800, P40_17700, P40_17705, P40_18845, P40_18850, P40_18855, P40_18860, P40_18870, P40_21015, P40_21020, P40_21105, P40_21110, P40_21115, P40_21365, P40_21370, P40_21375, P40_21380 -> ATP-binding cassette (ABC) transporter complex, and Binding-protein-dependent transport system inner membrane component
P40_02595, P40_02600, P40_02605, P40_02610, dppD, P40_06395, P40_06400, P40_06405, P40_06410, P40_07445, P40_07450, P40_11390, P40_11395, P40_11400, P40_11405, P40_15485, P40_15490, P40_15495, P40_15500, P40_15505, P40_16800, P40_17700, P40_17705, P40_18845, P40_18850, P40_18855, P40_18860, P40_18870, P40_21015, P40_21020, P40_21105, P40_21110, P40_21115, P40_21365, P40_21370, P40_21375, P40_21380 -> ATP-binding cassette (ABC) transporter complex, and Binding-protein-dependent transport system inner membrane component
P40_02595, P40_02600, P40_02605, P40_02610, dppD, P40_11390, P40_11395, P40_11400, P40_11405, P40_15485, P40_15490, P40_15495, P40_15500, P40_15505, P40_18845, P40_18850, P40_18855, P40_18860, P40_18870, P40_21365, P40_21370, P40_21375, P40_21380 -> Binding-protein-dependent transport system inner membrane component, and Amide transport
P40_02595, P40_02600, P40_02605, P40_02610, dppD, P40_15485, P40_15490, P40_15495, P40_15500, P40_15505, P40_21365, P40_21370, P40_21375, P40_21380 -> Mixed, incl. Amide transport, and Bacterial extracellular solute-binding proteins, family 5 Middle
P40_02595, dppD, P40_15505, P40_21365, P40_21370, P40_21375, P40_21380 -> Mixed, incl. Bacterial extracellular solute-binding proteins, family 5 Middle, and Amide transport
P40_07090, P40_07095, P40_07100, P40_07105, P40_07110, P40_07115, P40_07120, P40_07125, rnc, P40_07135, P40_07140 -> Mostly uncharacterized, incl. mRNA processing, and Protein processing
P40_07115, P40_07120, rnc, P40_07135, P40_07140 -> Mixed, incl. mRNA processing, and Protein processing
P40_18845, P40_18850, P40_18855, P40_18860, P40_18870 -> Mixed, incl. Organophosphate ester transport, and Carbohydrate transmembrane transporter activity
P40_06395, P40_06400, P40_06405, P40_06410, P40_07445, P40_07450, P40_16800, P40_17700, P40_17705, P40_21015, P40_21020, P40_21105, P40_21110, P40_21115 -> ATP-binding cassette (ABC) transporter complex, and Zinc-uptake complex component A periplasmic
P40_06395, P40_06400, P40_06405, P40_06410, P40_21105, P40_21110, P40_21115 -> Mixed, incl. Zinc-uptake complex component A periplasmic, and FecCD transport family
P40_07445, P40_07450, P40_16800, P40_17700, P40_17705 -> ATP-binding cassette (ABC) transporter complex
P40_08455, P40_08460, P40_08465, P40_13365, P40_13370, P40_13375, P40_13380 -> Mixed, incl. ABC-2 family transporter protein, and Biotin-lipoyl like
P40_15290, P40_20125, P40_20130, P40_20135, P40_20140 -> Vitamin transport, and FecCD transport family
P40_08880, P40_08885, P40_09480, P40_14025, P40_14030, P40_14035 -> Lipoprotein transport, and FtsX-like permease family
P40_04460, P40_21235, P40_21240, P40_21245, P40_21250, P40_21255, P40_21260, P40_21265, P40_21270, P40_21275 -> Phosphate ion transport, and Response to arsenic-containing substance
P40_04460, P40_21260, P40_21265, P40_21270, P40_21275 -> Inorganic phosphate transmembrane transporter activity, and PBP superfamily domain
P40_07090, P40_07095, P40_07100, P40_07105, P40_07110 -> Mixed, incl. Regulation of polysaccharide metabolic process, and Trypsin-like peptidase domain
P40_00055, P40_00060, P40_00065, P40_03450, P40_03455, P40_03460, P40_03465, P40_03470, P40_03960, livG, P40_03970, P40_03975, P40_03980, P40_05475, P40_05480, P40_05485, P40_05490, P40_05495, P40_05500, P40_07560, P40_07565, P40_07570, P40_07575, P40_07580, P40_07800, P40_07805, livG-2, livF, P40_07820, P40_08995, P40_09000, P40_09005, P40_09010, P40_09015, P40_10360, P40_10365, P40_10370, P40_10375, P40_10380, P40_12645, P40_12665, P40_15465, P40_16605, P40_16610, P40_16615, P40_16620, P40_16625, P40_19195, P40_19200, P40_19205, P40_19210, P40_19215, P40_21480, P40_21485, P40_21490, P40_21495, P40_21500 -> Amino acid transport, and Branched-chain amino acid transport system / permease component
P40_00055, P40_00060, P40_00065, P40_03960, livG, P40_03970, P40_03975, P40_03980, P40_05475, P40_05480, P40_05485, P40_05490, P40_05495, P40_05500, P40_07560, P40_07565, P40_07570, P40_07575, P40_07580, P40_07800, P40_07805, livG-2, livF, P40_07820, P40_08995, P40_09000, P40_09005, P40_09010, P40_09015, P40_10360, P40_10365, P40_10370, P40_10375, P40_10380, P40_12665, P40_15465, P40_16605, P40_16610, P40_16615, P40_16620, P40_16625, P40_19195, P40_19200, P40_19205, P40_19210, P40_19215, P40_21480, P40_21485, P40_21490, P40_21495, P40_21500 -> Amino acid transport, and Branched-chain amino acid transport system / permease component
P40_00055, P40_00060, P40_00065, P40_03960, livG, P40_03970, P40_03975, P40_03980, P40_07560, P40_07565, P40_07570, P40_07575, P40_07580, P40_07800, P40_07805, livG-2, livF, P40_07820, P40_08995, P40_09000, P40_09005, P40_09010, P40_09015, P40_10360, P40_10365, P40_10370, P40_10375, P40_10380, P40_12665, P40_15465, P40_16605, P40_16610, P40_16615, P40_16620, P40_16625, P40_19195, P40_19200, P40_19205, P40_19210, P40_19215, P40_21480, P40_21485, P40_21490, P40_21495, P40_21500 -> Amino acid transport
P40_00055, P40_00060, P40_00065, P40_03960, livG, P40_03970, P40_03975, P40_03980, P40_07800, P40_07805, livG-2, livF, P40_07820, P40_10360, P40_10365, P40_10370, P40_10375, P40_10380, P40_12665, P40_19195, P40_19200, P40_19205, P40_19210, P40_19215, P40_21480, P40_21485, P40_21490, P40_21495, P40_21500 -> Amino acid transport, and Branched-chain amino acid transport system / permease component
P40_00055, P40_00060, P40_00065, P40_03960, livG, P40_03970, P40_03975, P40_03980, P40_07800, P40_07805, livG-2, livF, P40_07820, P40_12665, P40_19195, P40_19200, P40_19205, P40_19210, P40_19215, P40_21480, P40_21485, P40_21490, P40_21495, P40_21500 -> Amino acid transport, and Branched-chain amino acid transport system / permease component
P40_00055, P40_00060, P40_00065, P40_07800, P40_07805, livG-2, livF, P40_07820, P40_12665, P40_19195, P40_19200, P40_19205, P40_19210, P40_19215, P40_21480, P40_21485, P40_21490, P40_21495, P40_21500 -> Branched-chain amino acid transport system / permease component, and Periplasmic binding protein domain
P40_00055, P40_00060, P40_00065, P40_12665, P40_19195, P40_19200, P40_19205, P40_19210, P40_19215, P40_21480, P40_21485, P40_21490, P40_21495, P40_21500 -> Periplasmic binding protein domain, and Branched-chain amino acid transport system / permease component
P40_21480, P40_21485, P40_21490, P40_21495, P40_21500 -> Mixed, incl. Amino-acid transport, and Leucine binding
P40_19195, P40_19200, P40_19205, P40_19210, P40_19215 -> Leucine binding, and Branched-chain amino acid transmembrane transporter activity
P40_07800, P40_07805, livG-2, livF, P40_07820 -> Leucine binding, and Branched-chain amino acid transmembrane transporter activity
P40_03960, livG, P40_03970, P40_03975, P40_03980 -> Leucine binding, and Branched-chain amino acid transmembrane transporter activity
P40_10360, P40_10365, P40_10370, P40_10375, P40_10380 -> Periplasmic binding protein, and Branched-chain amino acid transmembrane transporter activity
